MapMan bin: Multi-process regulation > phosphatidylinositol and inositol phosphate system > degradation > inositol-phosphate monophosphatase (IMPL)
Species: Salvia bowleyana
Database: MapMan bin assignment (PLAZA 5.0)
Identifier: 27.5.2.2
Parent bin: Multi-process regulation > phosphatidylinositol and inositol phosphate system > degradation

Genes assigned to this bin (2):
- SalBow8G2261
- SalBow8G4975
